A KEGG organism pathway
Organism: Candidatus Walczuchella monophlebidarum (Prokaryotes > Bacteria > Bacteroidota > Walczuchella)
Projected from a reference pathway through KEGG orthologs, so not all of it need apply to this organism.
Only part of this genome's gene assignments is listed here.

Reactions:
  Pyruvate <=> Acetyl-CoA. 2 Reduced ferredoxin + Acetyl-CoA + CO2 + 2 H+ <=> 2 Oxidized ferredoxin + Pyruvate + CoA (R01196, EC 1.2.7.11). Catalysed by 2-oxoglutarate/2-oxoacid ferredoxin oxidoreductase subunit alpha: korA (FNIIJ_019); 2-oxoglutarate/2-oxoacid ferredoxin oxidoreductase subunit beta: korB (FNIIJ_004).
  Enzyme N6-(dihydrolipoyl)lysine <=> Enzyme N6-(lipoyl)lysine. Enzyme N6-(dihydrolipoyl)lysine + NAD+ <=> Enzyme N6-(lipoyl)lysine + NADH + H+ (R07618, EC 1.8.1.4). Catalysed by dihydrolipoyl dehydrogenase: lpdA (FNIIJ_084).
  Acetyl-CoA => alpha-Isopropylmalate. alpha-Isopropylmalate + CoA <=> Acetyl-CoA + 3-Methyl-2-oxobutanoic acid + H2O (R01213, EC 2.3.3.13). Catalysed by 2-isopropylmalate synthase: leuA (FNIIJ_293).

This pathway is Pyruvate metabolism - Candidatus Walczuchella monophlebidarum.
KEGG pathway elv00620
Class: Metabolism > Carbohydrate metabolism
